RNA biosynthesis > RNA polymerase III-dependent transcription > TFIIIe transcription factor complex > component RPC34
Citrus clementina, MapMan bin assignment (PLAZA 5.0)

Identifier: 15.4.5.2
Parent bin: RNA biosynthesis > RNA polymerase III-dependent transcription > TFIIIe transcription factor complex

Genes assigned to this bin (2):
- LOC18037614 (DNA-directed RNA polymerase III subunit RPC6)
- Ciclev10009494m.g
